# Mismatch repair - Kosakonia oryzae
KEGG pathway kor03430
Organism: Kosakonia oryzae (Prokaryotes > Bacteria > Enterobacteria > Kosakonia)
Projected from a reference pathway through KEGG orthologs, so not all of it need apply to this organism.
Class: Genetic Information Processing > Replication and repair

[Genes]
- mutS (AWR26_04820): DNA mismatch repair protein MutS [K03555]
- mutL (AWR26_22910): DNA mismatch repair endonuclease MutL [K03572]
- mutH (AWR26_04600): DNA mismatch repair endonuclease MutH [K03573]
- uvrD (AWR26_24125): DNA helicase II [K03657; EC 5.6.2.4]
- sbcB (AWR26_09140): exodeoxyribonuclease I [K01141; EC 3.1.11.1]
- xseA (AWR26_06855): exodeoxyribonuclease VII large subunit [K03601; EC 3.1.11.6]
- xseB (AWR26_19335): exodeoxyribonuclease VII small subunit [K03602; EC 3.1.11.6]
- exoX (AWR26_10400): exodeoxyribonuclease X [K10857; EC 3.1.11.-]
- recJ (AWR26_04180): single-stranded-DNA-specific exonuclease RecJ [K07462; EC 3.1.-.-]
- ssb1 (AWR26_23635): single-stranded DNA-binding protein SSB1 [K03111]
- dnaE (AWR26_20600): DNA polymerase III subunit alpha [K02337; EC 2.7.7.7]
- dnaN (AWR26_00010): DNA polymerase III subunit beta [K02338; EC 2.7.7.7]
- dnaX (AWR26_19005): DNA polymerase III subunit gamma/tau [K02343; EC 2.7.7.7]
- holA (AWR26_17860): DNA polymerase III subunit delta [K02340; EC 2.7.7.7]
- holB (AWR26_15445): DNA polymerase III subunit delta' [K02341; EC 2.7.7.7]
- dnaQ (AWR26_20430): DNA polymerase III subunit epsilon [K02342; EC 2.7.7.7]
- AWR26_10405: DNA polymerase III subunit theta [K02345; EC 2.7.7.7]
- holC (AWR26_22370): DNA polymerase III subunit chi [K02339; EC 2.7.7.7]
- AWR26_21525: DNA polymerase III subunit psi [K02344; EC 2.7.7.7]
- ligB (AWR26_00440): NAD-dependent DNA ligase LigB [K01972; EC 6.5.1.2]
- ligA (AWR26_07215): NAD-dependent DNA ligase LigA [K01972; EC 6.5.1.2]
- dam (AWR26_01825): adenine-specific DNA-methyltransferase [K06223; EC 2.1.1.72]
